Organism: Hoylesella buccalis FDAARGOS 1588, genome GCF_020735565.1 (Bacteroidota); 7 of 16 orthologous groups of one pathway present.

- SucD, Succinyl-CoA synthetase, alpha subunit (COG0074; EC 6.2.1.5): LK429_RS08010 (WP_227960348.1, 288 aa)
- SucC, Succinyl-CoA synthetase, beta subunit (COG0045; EC 6.2.1.5): LK429_RS08005 (WP_008122067.1, 382 aa)
- SdhA, Succinate dehydrogenase, flavoprotein subunit (COG1053; EC 1.3.5.1): LK429_RS04045 (WP_155813635.1, 660 aa)
- SdhB/FrdB, Succinate dehydrogenase, Fe-S protein subunit (COG0479; EC 1.3.5.1): LK429_RS04035 (WP_102696311.1, 252 aa)
- TtdA, Fumarate hydratase class I, N-terminal domain (COG1951; EC 4.2.1.2): LK429_RS11175 (WP_227205166.1, 549 aa)
- FumA, Fumarate hydratase class I, C-terminal domain (COG1838; EC 4.2.1.2): LK429_RS11175 (WP_227205166.1, 549 aa)
- Mdh, Malate dehydrogenase (COG0039; EC 1.1.1.37): LK429_RS02835 (WP_004350074.1, 330 aa)
Not found in this genome: GltA (COG0372), AcnA (COG1048), AcnB (COG1049), Icd (COG0538), IcdM (COG2838), LeuB (COG0473), SucA (COG0567), FumC (COG0114), AllD (COG2055)

Pathway or system: TCA cycle.
